# Chromatin organisation > post-translational histone modification > histone acetylation > NuA4 histone acetyltransferase complex > helicase component RVB

Organism: Amborella trichopoda
Source: MapMan bin assignment (PLAZA 5.0)

Genes assigned to this bin (2):
- ATR0115G019
- ATR0824G271

Identifier: 12.3.1.1.4
Parent bin: Chromatin organisation > post-translational histone modification > histone acetylation > NuA4 histone acetyltransferase complex
